L-methionine biosynthesis via salvage pathway in Nitrolancea hollandica Lb

Class: Amino-acid biosynthesis. Proteins placed by automatic annotation (unreviewed entries).

Sub-pathway: S-methyl-5-thio-alpha-D-ribose 1-phosphate from S-methyl-5'-thioadenosine (phosphorylase route)
Step 1 of 1: S-methyl-5'-thioadenosine phosphorylase (EC 2.4.2.28). Genes: mtnP (NITHO_2430001, I4EFV3)
  S-methyl-5'-thioadenosine + phosphate = 5-(methylsulfanyl)-alpha-D-ribose 1-phosphate + adenine [RHEA:11852]

Sub-pathway: L-methionine from S-methyl-5-thio-alpha-D-ribose 1-phosphate
Step 1 of 6: S-methyl-5-thioribose-1-phosphate isomerase (EC 5.3.1.23). Genes: mtnA (NITHO_1690008, I4EE26)
  5-(methylsulfanyl)-alpha-D-ribose 1-phosphate = 5-(methylsulfanyl)-D-ribulose 1-phosphate [RHEA:19989]
